Lipoprotein biosynthesis (diacylglyceryl transfer) in Desulfovibrio ferrophilus

Class: Protein modification. Proteins placed by automatic annotation (unreviewed entries).

Member: phosphatidylglycerol--prolipoprotein diacylglyceryl transferase (EC 2.5.1.145). Genes: lgt (DFE_2325, A0A2Z6B0M4)
  L-cysteinyl-[prolipoprotein] + a 1,2-diacyl-sn-glycero-3-phospho-(1'-sn-glycerol) = an S-1,2-diacyl-sn-glyceryl-L-cysteinyl-[prolipoprotein] + sn-glycerol 1-phosphate + H(+) [RHEA:56712]
